Teichoic acid biosynthesis in Virgibacillus pantothenticus

Class: Cell wall biogenesis. Proteins placed by automatic annotation (unreviewed entries).

Member: N-acetylglucosaminyldiphosphoundecaprenol N-acetyl-beta-D-mannosaminyltransferase (EC 2.4.1.187). Genes: AFK71_08065 (A0A0L0QSR2)
  UDP-N-acetyl-alpha-D-mannosamine + N-acetyl-alpha-D-glucosaminyl-di-trans,octa-cis-undecaprenyl diphosphate = N-acetyl-beta-D-mannosaminyl-(1->4)-N-acetyl-alpha-D-glucosaminyl di-trans,octa-cis-undecaprenyl diphosphate + UDP + H(+) [RHEA:16053]
